Glycine, serine and threonine metabolism - Enterococcus gilvus
KEGG pathway egv00260
Organism: Enterococcus gilvus (Prokaryotes > Bacteria > Bacilli > Enterococcus)
Derived from the reference map by orthology, which does not show that the pathway is active here.
Class: Metabolism > Amino acid metabolism

Threonine biosynthesis, aspartate => homoserine => threonine (module M00018, complete in this genome):
(1) L-Aspartate => 4-Phospho-L-aspartate. ATP + L-Aspartate <=> ADP + 4-Phospho-L-aspartate (R00480, EC 2.7.2.4). Catalysed by aspartate kinase: EGCR1_01395.
(2) 4-Phospho-L-aspartate => L-Aspartate 4-semialdehyde. L-Aspartate 4-semialdehyde + Orthophosphate + NADP+ <=> 4-Phospho-L-aspartate + NADPH + H+ (R02291, EC 1.2.1.11). Catalysed by aspartate-semialdehyde dehydrogenase: EGCR1_01070.
(3) L-Aspartate 4-semialdehyde <=> L-Homoserine. L-Homoserine + NAD+ <=> L-Aspartate 4-semialdehyde + NADH + H+ (R01773, EC 1.1.1.3). Catalysed by homoserine dehydrogenase: EGCR1_01880. Alternatively: L-Homoserine + NADP+ <=> L-Aspartate 4-semialdehyde + NADPH + H+ (R01775, EC 1.1.1.3). Catalysed by homoserine dehydrogenase: EGCR1_01880.
(4) L-Homoserine => O-Phospho-L-homoserine. ATP + L-Homoserine <=> ADP + O-Phospho-L-homoserine (R01771, EC 2.7.1.39). Catalysed by homoserine kinase: EGCR1_01890.
(5) O-Phospho-L-homoserine => L-Threonine. O-Phospho-L-homoserine + H2O <=> L-Threonine + Orthophosphate (R01466, EC 4.2.3.1). Catalysed by threonine synthase: EGCR1_01885.

Serine biosynthesis, glycerate-3P => serine (module M00020, partly present):
(1) 3-Phospho-D-glycerate <=> 3-Phosphonooxypyruvate. 3-Phospho-D-glycerate + NAD+ <=> 3-Phosphonooxypyruvate + NADH + H+ (R01513, EC 1.1.1.95). Catalysed by D-3-phosphoglycerate dehydrogenase / 2-oxoglutarate reductase: EGCR1_13855, EGCR1_14390, EGCR1_12795.
(2) 3-Phosphonooxypyruvate <=> O-Phospho-L-serine. O-Phospho-L-serine + 2-Oxoglutarate <=> 3-Phosphonooxypyruvate + L-Glutamate (R04173, EC 2.6.1.52). Catalysed by phosphoserine aminotransferase: EGCR1_14385.
(3) O-Phospho-L-serine => L-Serine. Reaction R00582. No gene is listed for this step.

Further reactions:
Glycine <=> L-Serine. 5,10-Methylenetetrahydrofolate + Glycine + H2O <=> Tetrahydrofolate + L-Serine (R00945, EC 2.1.2.1). Catalysed by glycine hydroxymethyltransferase: EGCR1_08615.
L-Serine => Pyruvate. L-Serine <=> Pyruvate + Ammonia (R00220, EC 4.3.1.17, 4.3.1.19). Catalysed by L-serine dehydratase: sdaAA (EGCR1_02750), sdaAB (EGCR1_02755), EGCR1_00810; threonine dehydratase: EGCR1_06005, EGCR1_06365.
Dihydrolipoylprotein => Lipoylprotein. Dihydrolipoylprotein + NAD+ <=> Lipoylprotein + NADH + H+ (R03815, EC 1.8.1.4). Catalysed by dihydrolipoyl dehydrogenase: lpdA (EGCR1_17670), lpdA (EGCR1_05875), lpdA (EGCR1_13000).
L-Threonine <=> Glycine. L-Threonine <=> Glycine + Acetaldehyde (R00751, EC 4.1.2.48). Catalysed by threonine aldolase: EGCR1_09805.
Glycine <=> L-2-Amino-3-oxobutanoic acid. Acetyl-CoA + Glycine <=> CoA + L-2-Amino-3-oxobutanoic acid (R00371, EC 2.3.1.29). Catalysed by glycine C-acetyltransferase: EGCR1_00085.
Glycine <=> L-Allothreonine. L-Allothreonine <=> Glycine + Acetaldehyde (R06171, EC 4.1.2.48). Catalysed by threonine aldolase: EGCR1_09805.
L-Threonine => 2-Oxobutanoate. L-Threonine <=> 2-Oxobutanoate + Ammonia (R00996, EC 4.3.1.19). Catalysed by threonine dehydratase: EGCR1_06005, EGCR1_06365.
L-Serine <=> D-Serine (R00589, EC 5.1.1.10). Catalysed by amino-acid racemase: EGCR1_00695.
L-Serine => L-Tryptophan. L-Serine + Indoleglycerol phosphate <=> L-Tryptophan + D-Glyceraldehyde 3-phosphate + H2O (R02722, EC 4.2.1.20). Catalysed by tryptophan synthase alpha chain: EGCR1_14645; tryptophan synthase beta chain: trpB (EGCR1_14640).
D-Glycerate <=> Hydroxypyruvate. D-Glycerate + NAD+ <=> Hydroxypyruvate + NADH + H+ (R01388, EC 1.1.1.29). Catalysed by glycerate dehydrogenase: EGCR1_17900, EGCR1_02510.
D-Glycerate => 2-Phospho-D-glycerate. D-Glycerate + ATP <=> 2-Phospho-D-glycerate + ADP (R08572, EC 2.7.1.165). Catalysed by glycerate 2-kinase: EGCR1_17905, EGCR1_00300.
2-Phospho-D-glycerate <=> 3-Phospho-D-glycerate (R01518, EC 5.4.2.11). Catalysed by 2,3-bisphosphoglycerate-dependent phosphoglycerate mutase: EGCR1_06145, EGCR1_13435.

Other genes on the map:
EGCR1_08580: glycine cleavage system protein H [K02437]

Modules complete in this genome:
Threonine biosynthesis, aspartate => homoserine => threonine (M00018)
